Na+-translocating Fd:NADH oxidoreductase in Raoultibacter timonensis CE91-St30

Genome GCF_022845715.1 (Actinomycetota); 1 of 6 orthologous groups present.

- RnfB, Na+-translocating ferredoxin:NAD+ oxidoreductase RNF, RnfB subunit (COG2878; EC 7.2.1.2): MWL89_RS03655 (WP_244411796.1, 383 aa)
  2 reduced [2Fe-2S]-[ferredoxin] + Na(+)(in) + NAD(+) + H(+) = 2 oxidized [2Fe-2S]-[ferredoxin] + Na(+)(out) + NADH
Not found in this genome: RnfA (COG4657), RnfC (COG4656), RnfD (COG4658), RnfE (COG4660), RnfG (COG4659)
